A KEGG organism pathway
Organism: Spathaspora passalidarum (Eukaryotes > Fungi > Ascomycetes > Pichiomycetes)
Derived from the reference map by orthology, which does not show that the pathway is active here.

[Interactions and regulation (reference wiring, genes placed by orthology)]
- SPAPADRAFT_57634 [iscS] activates SPAPADRAFT_136200 [TST].
- SPAPADRAFT_136200 [TST] activates SPAPADRAFT_142735 [MOCS3].
- SPAPADRAFT_142345 [CTU1] activates SPAPADRAFT_59736 [CTU2].
- SPAPADRAFT_57634 [iscS] activates SPAPADRAFT_142735 [MOCS3].
- SPAPADRAFT_48272 [URM1] activates SPAPADRAFT_142735 [MOCS3] and SPAPADRAFT_63665 [AHP1]/SPAPADRAFT_58681 [AHP1].

[Genes]
- SPAPADRAFT_57634: tRNA splicing protein [K04487; EC 2.8.1.7]
- SPAPADRAFT_136200: hypothetical protein [K01011; EC 2.8.1.1, 2.8.1.2]
- SPAPADRAFT_48272: hypothetical protein [K12161]
- SPAPADRAFT_142735: hypothetical protein [K11996; EC 2.7.7.80, 2.8.1.11]
- SPAPADRAFT_142345: N-type ATP pyrophosphatase [K14168; EC 2.7.7.-]
- SPAPADRAFT_59736: hypothetical protein [K14169]
- SPAPADRAFT_63665: peroxiredoxin-like protein [K14171; EC 1.11.1.24]
- SPAPADRAFT_58681: hypothetical protein [K14171; EC 1.11.1.24]

Name of this pathway: Sulfur relay system - Spathaspora passalidarum
KEGG pathway spaa04122
Class: Genetic Information Processing > Folding, sorting and degradation

Ubiquitin and ubiquitin-like proteins (Ubls) are signalling messengers that control many cellular functions, such as cell proliferation, apoptosis, and DNA repair. It is suggested that Ub-protein modification evolved from prokaryotic sulfurtransfer systems. Molybdenum cofactor (Moco) and thiamin are sulfur-containing cofactors whose biosynthesis includes a key sulfur transfer step that uses unique sulfur carrier proteins, MoaD and ThiS. Ubiquitin, MoaD, and ThiS are all structurally related proteins whose C-termini are activated through adenylation by homologous E1-like enzymes. s2T biosynthesis may share similar chemistry with Moco and thiamin synthesis. In Saccharomyces cerevisiae, Urm1 and Uba4 function as part of a ubl protein conjugation system, though they have sequence homology to bacterial sulfur-transfer enzymes and the ability to function in sulfur transfer.
